Pyruvate metabolism in unclassified Lachnospiraceae (metagenomic species pangenome msp_1010)
Subsystem of Gut microbiome atlas model msp_1010, a genome-scale metabolic model of unclassified Lachnospiraceae (metagenomic species pangenome msp_1010). It holds 10 reactions.
The model file names no subsystems; reactions are grouped by the subsystem or pathway that their identifiers have in BiGG, VMH, KEGG or MetaCyc, so a group may be only a fragment of its pathway.

- PPi + AMP + Phosphoenolpyruvate => ATP + Phosphate + Pyruvate + H+ in the cytosol. ATP:pyruvate,orthophosphate phosphotransferase (EC 2.7.9.1), no gene assigned.
- CoA + Pyruvate => Acetyl-CoA + Formate in the cytosol. Acetyl-CoA:formate C-acetyltransferase (EC 2.3.1.54), no gene assigned.
- NAD + L-Malate <=> NADH + CO2 + Pyruvate in the cytosol. (S)-Malate:NADP+ oxidoreductase(oxaloacetate-decarboxylating) (EC 1.1.1.38, 1.1.1.39, 1.1.1.40, 4.1.1.3), no gene assigned.
- NADP + L-Malate <=> NADPH + CO2 + Pyruvate in the cytosol. (S)-Malate:NADP+ oxidoreductase(oxaloacetate-decarboxylating) (EC 1.1.1.38, 1.1.1.39, 1.1.1.40, 4.1.1.3), no gene assigned.
- NADH + Pyruvate + H+ => NAD + D-Lactate in the cytosol. (R)-Lactate:NAD+ oxidoreductase (EC 1.1.1.28), no gene assigned.
- Oxaloacetate + H+ => CO2 + Pyruvate in the cytosol. Oxaloacetate carboxy-lyase (EC 4.1.1.3), no gene assigned.
- H2O + (R)-S-Lactoylglutathione => GSH + H+ + D-Lactate in the cytosol. S-(2-Hydroxyacyl)glutathione hydrolase (EC 3.1.2.6), no gene assigned.
- Phosphoenolpyruvate + NDP => Pyruvate + NTP in the cytosol. NTP:pyruvate O2-phosphotransferase (EC 2.7.1.40), no gene assigned.
- (R)-S-Lactoylglutathione => GSH + 2-Oxopropanal in the cytosol. (R)-S-Lactoylglutathione methylglyoxal-lyase (isomerizing) (EC 4.4.1.5), no gene assigned.
- NADH + H+ + 2-Oxopropanal => NAD + D-Lactaldehyde in the cytosol. (R)-Lactaldehyde:NAD+ oxidoreductase (EC 1.1.1.78, 1.1.1.79, 1.1.1.21), no gene assigned.